# Phenylalanine, tyrosine and tryptophan biosynthesis - Streptomyces spongiicola
KEGG pathway sspo00400
Organism: Streptomyces spongiicola (Prokaryotes > Bacteria > Actinomycetota > Streptomyces)
Genes are placed on KEGG's reference pathway by orthology. The organism may not use every step.
Class: Metabolism > Amino acid metabolism

Shikimate pathway, phosphoenolpyruvate + erythrose-4P => chorismate (module M00022, partly present)
(1) Phosphoenolpyruvate + D-Erythrose 4-phosphate => 2-Dehydro-3-deoxy-D-arabino-heptonate 7-phosphate. Phosphoenolpyruvate + D-Erythrose 4-phosphate + H2O <=> 2-Dehydro-3-deoxy-D-arabino-heptonate 7-phosphate + Orthophosphate (R01826, EC 2.5.1.54). Catalysed by 3-deoxy-7-phosphoheptulonate synthase: DDQ41_03265, DDQ41_19590.
(2) 2-Dehydro-3-deoxy-D-arabino-heptonate 7-phosphate => 3-Dehydroquinate. 2-Dehydro-3-deoxy-D-arabino-heptonate 7-phosphate <=> 3-Dehydroquinate + Orthophosphate (R03083, EC 4.2.3.4). Catalysed by 3-dehydroquinate synthase: DDQ41_00975.
(3) 3-Dehydroquinate <=> 3-Dehydroshikimate. 3-Dehydroquinate <=> 3-Dehydroshikimate + H2O (R03084, EC 4.2.1.10). Catalysed by 3-dehydroquinate dehydratase II: aroQ (DDQ41_00970).
(4) 3-Dehydroshikimate <=> Shikimate. Reaction R02413. No gene is listed for this step.
(5) Shikimate => Shikimate 3-phosphate. ATP + Shikimate <=> ADP + Shikimate 3-phosphate (R02412, EC 2.7.1.71). Catalysed by shikimate kinase: DDQ41_00980.
(6) Shikimate 3-phosphate <=> 5-O-(1-Carboxyvinyl)-3-phosphoshikimate. Phosphoenolpyruvate + Shikimate 3-phosphate <=> Orthophosphate + 5-O-(1-Carboxyvinyl)-3-phosphoshikimate (R03460, EC 2.5.1.19). Catalysed by 3-phosphoshikimate 1-carboxyvinyltransferase: aroA (DDQ41_23085).
(7) 5-O-(1-Carboxyvinyl)-3-phosphoshikimate => Chorismate. 5-O-(1-Carboxyvinyl)-3-phosphoshikimate <=> Chorismate + Orthophosphate (R01714, EC 4.2.3.5). Catalysed by chorismate synthase: aroC (DDQ41_00985).

Tryptophan biosynthesis, chorismate => tryptophan (module M00023, partly present)
(1) Chorismate => Anthranilate. Chorismate + Ammonia <=> Anthranilate + Pyruvate + H2O (R00985, EC 4.1.3.27). Catalysed by anthranilate synthase component I: DDQ41_02845. Alternatively: Chorismate + L-Glutamine <=> Anthranilate + Pyruvate + L-Glutamate (R00986, EC 4.1.3.27). Catalysed by anthranilate synthase component I: DDQ41_02845.
(2) Anthranilate <=> N-(5-Phospho-D-ribosyl)anthranilate. N-(5-Phospho-D-ribosyl)anthranilate + Diphosphate <=> Anthranilate + 5-Phospho-alpha-D-ribose 1-diphosphate (R01073, EC 2.4.2.18). Catalysed by anthranilate phosphoribosyltransferase: trpD (DDQ41_03410).
(3) N-(5-Phospho-D-ribosyl)anthranilate <=> 1-(2-Carboxyphenylamino)-1-deoxy-D-ribulose 5-phosphate (R03509, EC 5.3.1.24). Catalysed by phosphoribosylanthranilate isomerase: DDQ41_13165; phosphoribosyl isomerase A: DDQ41_02875.
(4) 1-(2-Carboxyphenylamino)-1-deoxy-D-ribulose 5-phosphate <=> Indoleglycerol phosphate. 1-(2-Carboxyphenylamino)-1-deoxy-D-ribulose 5-phosphate <=> Indoleglycerol phosphate + CO2 + H2O (R03508, EC 4.1.1.48). Catalysed by indole-3-glycerol phosphate synthase: DDQ41_02825.
(5) Indoleglycerol phosphate <=> L-Tryptophan. L-Serine + Indoleglycerol phosphate <=> L-Tryptophan + D-Glyceraldehyde 3-phosphate + H2O (R02722, EC 4.2.1.20). Catalysed by tryptophan synthase alpha chain: DDQ41_02810; tryptophan synthase beta chain: trpB (DDQ41_02815).

Phenylalanine biosynthesis, chorismate => phenylpyruvate => phenylalanine (module M00024, partly present)
(1) Chorismate <=> Prephenate (R01715, EC 5.4.99.5). Catalysed by chorismate mutase: DDQ41_02645; chorismate mutase: DDQ41_21150; chorismate mutase: aroH (DDQ41_05185).
(2) Prephenate => Phenylpyruvate. Prephenate <=> Phenylpyruvate + H2O + CO2 (R01373, EC 4.2.1.51). Catalysed by prephenate dehydratase: DDQ41_15440.
(3) Phenylpyruvate <=> L-Phenylalanine. L-Phenylalanine + 2-Oxoglutarate <=> Phenylpyruvate + L-Glutamate (R00694, EC 2.6.1.1, 2.6.1.9). Catalysed by aspartate aminotransferase: DDQ41_08045, DDQ41_18765; histidinol-phosphate aminotransferase: hisC (DDQ41_00760), DDQ41_02115, DDQ41_02890, hisC (DDQ41_15540), hisC (DDQ41_19490).

Tyrosine biosynthesis, chorismate => HPP => tyrosine (module M00025, partly present)
(1) Chorismate <=> Prephenate. Reaction R01715 (DDQ41_02645, DDQ41_21150, aroH), as in step 1 of module M00024.
(2) Prephenate <=> 3-(4-Hydroxyphenyl)pyruvate. Prephenate + NAD+ <=> 3-(4-Hydroxyphenyl)pyruvate + CO2 + NADH + H+ (R01728, EC 1.3.1.12). Catalysed by prephenate dehydrogenase: DDQ41_05180, DDQ41_30955.
(3) 3-(4-Hydroxyphenyl)pyruvate <=> L-Tyrosine. L-Tyrosine + 2-Oxoglutarate <=> 3-(4-Hydroxyphenyl)pyruvate + L-Glutamate (R00734, EC 2.6.1.1, 2.6.1.9). Catalysed by aspartate aminotransferase: DDQ41_08045, DDQ41_18765; histidinol-phosphate aminotransferase: hisC, DDQ41_02115, DDQ41_02890.

Further reactions
* L-Arogenate => L-Phenylalanine. L-Arogenate <=> L-Phenylalanine + H2O + CO2 (R00691, EC 4.2.1.51). Catalysed by prephenate dehydratase: DDQ41_15440.
* Indoleglycerol phosphate <=> Indole. Indoleglycerol phosphate <=> Indole + D-Glyceraldehyde 3-phosphate (R02340, EC 4.2.1.20). Catalysed by tryptophan synthase alpha chain: DDQ41_02810; tryptophan synthase beta chain: trpB.
* Indole => L-Tryptophan. L-Serine + Indole <=> L-Tryptophan + H2O (R00674, EC 4.2.1.20). Catalysed by tryptophan synthase alpha chain: DDQ41_02810; tryptophan synthase beta chain: trpB.

Compounds on the reference map, across all species
Phosphoenolpyruvate; L-Tryptophan; L-Phenylalanine; L-Tyrosine; Anthranilate; 5-Phospho-alpha-D-ribose 1-diphosphate; Phenylpyruvate; 3,4-Dihydroxybenzoate; Chorismate; Prephenate; D-Erythrose 4-phosphate; Quinate; D-Fructose 1,6-bisphosphate; L-Aspartate 4-semialdehyde; Indole; Shikimate; 3-Hydroxybenzoate; L-Arogenate; 3-Dehydroquinate; D-Fructose 1-phosphate; 3-(4-Hydroxyphenyl)pyruvate; 5-O-(1-Carboxyvinyl)-3-phosphoshikimate; 1-(2-Carboxyphenylamino)-1-deoxy-D-ribulose 5-phosphate; 3-Dehydroshikimate; Shikimate 3-phosphate; Indoleglycerol phosphate; N-(5-Phospho-D-ribosyl)anthranilate; 2-Dehydro-3-deoxy-D-arabino-heptonate 7-phosphate; 6-Deoxy-5-ketofructose 1-phosphate; 2-Amino-3,7-dideoxy-D-threo-hept-6-ulosonic acid; L-Homophenylalanine; 2-Oxo-4-phenylbutyric acid; 2-Benzylmalic acid; 3-Benzylmalic acid; (4R,5R)-4,5-Dihydroxycyclohexa-1(6),2-diene-1-carboxylate

Related pathways
* Glycolysis / Gluconeogenesis; Pentose phosphate pathway; Ubiquinone and other terpenoid-quinone biosynthesis; Tyrosine metabolism; Phenylalanine metabolism; Benzoate degradation; Tryptophan metabolism; Staurosporine biosynthesis; Carbon fixation by Calvin cycle; Folate biosynthesis; Biosynthesis of siderophore group nonribosomal peptides; Biosynthesis of enediyne antibiotics
